IMP biosynthesis via de novo pathway in Asticcacaulis biprosthecium C19

Class: Purine metabolism. Proteins placed by automatic annotation (unreviewed entries).

Sub-pathway: IMP from 5-formamido-1-(5-phospho-D-ribosyl)imidazole-4-carboxamide
Step 1 of 1: IMP cyclohydrolase (EC 3.5.4.10); phosphoribosylaminoimidazolecarboxamide formyltransferase (EC 2.1.2.3). Genes: purH (ABI_04140, F4QJN1)
  IMP + H2O = 5-formamido-1-(5-phospho-D-ribosyl)imidazole-4-carboxamide [RHEA:18445]
  (6R)-10-formyltetrahydrofolate + 5-amino-1-(5-phospho-beta-D-ribosyl)imidazole-4-carboxamide = 5-formamido-1-(5-phospho-D-ribosyl)imidazole-4-carboxamide + (6S)-5,6,7,8-tetrahydrofolate [RHEA:22192]

Sub-pathway: N(1)-(5-phospho-D-ribosyl)glycinamide from 5-phospho-alpha-D-ribose 1-diphosphate
Step 1 of 2: amidophosphoribosyltransferase (EC 2.4.2.14). Genes: purF (ABI_38250, F4QRF4)
  5-phospho-beta-D-ribosylamine + L-glutamate + diphosphate = 5-phospho-alpha-D-ribose 1-diphosphate + L-glutamine + H2O [RHEA:14905]
Step 2 of 2: phosphoribosylamine--glycine ligase (EC 6.3.4.13). Genes: purD (ABI_39870, F4QS50)
  5-phospho-beta-D-ribosylamine + glycine + ATP = N(1)-(5-phospho-beta-D-ribosyl)glycinamide + ADP + phosphate + H(+) [RHEA:17453]

Sub-pathway: N(2)-formyl-N(1)-(5-phospho-D-ribosyl)glycinamide from N(1)-(5-phospho-D-ribosyl)glycinamide (10-formyl THF route)
Step 1 of 1: phosphoribosylglycinamide formyltransferase 1 (EC 2.1.2.2). Genes: purN (ABI_37940, F4QRC4)
  N(1)-(5-phospho-beta-D-ribosyl)glycinamide + (6R)-10-formyltetrahydrofolate = N(2)-formyl-N(1)-(5-phospho-beta-D-ribosyl)glycinamide + (6S)-5,6,7,8-tetrahydrofolate + H(+) [RHEA:15053]

Sub-pathway: 5-amino-1-(5-phospho-D-ribosyl)imidazole from N(2)-formyl-N(1)-(5-phospho-D-ribosyl)glycinamide
Step 1 of 2: phosphoribosylformylglycinamidine synthase (EC 6.3.5.3). Genes: purL (ABI_41670, F4QSM4), purS (ABI_41700, F4QSM7)
  N(2)-formyl-N(1)-(5-phospho-beta-D-ribosyl)glycinamide + L-glutamine + ATP + H2O = 2-formamido-N(1)-(5-O-phospho-beta-D-ribosyl)acetamidine + L-glutamate + ADP + phosphate + H(+) [RHEA:17129]
Step 1 of 2: phosphoribosylformylglycinamidine synthase (EC 6.3.5.3); glutaminase (EC 3.5.1.2). Genes: purQ (ABI_41690, F4QSM6)
  N(2)-formyl-N(1)-(5-phospho-beta-D-ribosyl)glycinamide + L-glutamine + ATP + H2O = 2-formamido-N(1)-(5-O-phospho-beta-D-ribosyl)acetamidine + L-glutamate + ADP + phosphate + H(+) [RHEA:17129]
  L-glutamine + H2O = L-glutamate + NH4(+) [RHEA:15889]
Step 2 of 2: phosphoribosylformylglycinamidine cyclo-ligase (EC 6.3.3.1). Genes: purM (ABI_33890, F4QQ81)
  2-formamido-N(1)-(5-O-phospho-beta-D-ribosyl)acetamidine + ATP = 5-amino-1-(5-phospho-beta-D-ribosyl)imidazole + ADP + phosphate + H(+) [RHEA:23032]

Sub-pathway: 5-amino-1-(5-phospho-D-ribosyl)imidazole-4-carboxylate from 5-amino-1-(5-phospho-D-ribosyl)imidazole (N5-CAIR route)
Step 1 of 2: 5-(carboxyamino)imidazole ribonucleotide synthase (EC 6.3.4.18). Genes: purK (ABI_32430, F4QPU0)
  5-amino-1-(5-phospho-beta-D-ribosyl)imidazole + hydrogencarbonate + ATP = 5-carboxyamino-1-(5-phospho-D-ribosyl)imidazole + ADP + phosphate + 2 H(+) [RHEA:19317]
Step 2 of 2: 5-(carboxyamino)imidazole ribonucleotide mutase (EC 5.4.99.18). Genes: purE (ABI_32420, F4QPT9)
  5-carboxyamino-1-(5-phospho-D-ribosyl)imidazole + H(+) = 5-amino-1-(5-phospho-D-ribosyl)imidazole-4-carboxylate [RHEA:13193]

Sub-pathway: 5-amino-1-(5-phospho-D-ribosyl)imidazole-4-carboxamide from 5-amino-1-(5-phospho-D-ribosyl)imidazole-4-carboxylate
Step 1 of 2: phosphoribosylaminoimidazolesuccinocarboxamide synthase (EC 6.3.2.6). Genes: purC (ABI_41710, F4QSM8)
  5-amino-1-(5-phospho-D-ribosyl)imidazole-4-carboxylate + L-aspartate + ATP = (2S)-2-[5-amino-1-(5-phospho-beta-D-ribosyl)imidazole-4-carboxamido]succinate + ADP + phosphate + 2 H(+) [RHEA:22628]
Step 2 of 2: adenylosuccinate lyase (EC 4.3.2.2). Genes: purB (ABI_41760, F4QSN3)
  (2S)-2-[5-amino-1-(5-phospho-beta-D-ribosyl)imidazole-4-carboxamido]succinate = 5-amino-1-(5-phospho-beta-D-ribosyl)imidazole-4-carboxamide + fumarate [RHEA:23920]
  N(6)-(1,2-dicarboxyethyl)-AMP = fumarate + AMP [RHEA:16853]

Sub-pathway: formate from 10-formyl-5,6,7,8-tetrahydrofolate
Step 1 of 1: formyltetrahydrofolate deformylase (EC 3.5.1.10). Genes: purU (ABI_04000, F4QJL7)
  (6R)-10-formyltetrahydrofolate + H2O = (6S)-5,6,7,8-tetrahydrofolate + formate + H(+) [RHEA:19833]
